One subsystem of KBase model GCF_000746585.1, a genome-scale metabolic model of Rickettsiales bacterium Ac37b: 4 reactions and 9 genes.
The model file names no subsystems; reactions are grouped by the subsystem or pathway that their identifiers have in BiGG, VMH, KEGG or MetaCyc, so a group may be only a fragment of its pathway.

- 2 H+ [cytosol] + H2 [cytosol] + Ubiquinone-8 [cytosol] => 2 H+ [extracellular space] + Ubiquinol-8 [cytosol]. hydrogenase (ubiquinone-8: 2 protons) (EC 1.18.99.1), encoded by NOVO_RS04455.
- FADH2 + Ubiquinone-8 => FAD + H+ + Ubiquinol-8 in the cytosol. succinate dehyrdogenase, encoded by (NOVO_RS04225 and NOVO_RS04220) or NOVO_RS04235.
- NADH [cytosol] + NADP [cytosol] + 2 H+ [extracellular space] <=> NAD [cytosol] + NADPH [cytosol] + 2 H+ [cytosol]. NAD(P) transhydrogenase (EC 1.6.1.1), encoded by NOVO_RS03095 and NOVO_RS03105.
- 0.5 O2 [cytosol] + 2 H+ [cytosol] + Menaquinol 8 [cytosol] => H2O [cytosol] + 2 H+ [extracellular space] + Menaquinone 8 [cytosol]. cytochrome oxidase bd (menaquinol-8: 2 protons), encoded by NOVO_RS01385 or NOVO_RS04455 or NOVO_RS01390 or NOVO_RS04450 or NOVO_RS04235.

Genes: NOVO_RS04455, NOVO_RS04225, NOVO_RS04220, NOVO_RS04235, NOVO_RS03095, NOVO_RS03105, NOVO_RS01385, NOVO_RS01390, NOVO_RS04450

Subsystem: Oxidative Phosphorylation